Biotin biosynthesis in Aurantiacibacter arachoides

Class: Cofactor biosynthesis. Proteins placed by automatic annotation (unreviewed entries).

Sub-pathway: 7,8-diaminononanoate from 8-amino-7-oxononanoate (SAM route)
Step 1 of 1: adenosylmethionine--8-amino-7-oxononanoate transaminase (EC 2.6.1.62). Genes: bioA (GRI62_09460, A0A845A2B3)
  (8S)-8-amino-7-oxononanoate + S-adenosyl-L-methionine = S-adenosyl-4-methylsulfanyl-2-oxobutanoate + (7R,8S)-7,8-diammoniononanoate [RHEA:16861]

Sub-pathway: biotin from 7,8-diaminononanoate
Step 1 of 2: dethiobiotin synthase (EC 6.3.3.3). Genes: bioD (GRI62_09465, A0A845A129)
  (7R,8S)-7,8-diammoniononanoate + CO2 + ATP = (4R,5S)-dethiobiotin + ADP + phosphate + 3 H(+) [RHEA:15805]
  (7R,8S)-8-amino-7-(carboxyamino)nonanoate + ATP = (4R,5S)-dethiobiotin + ADP + phosphate + H(+) [RHEA:63684]
Step 2 of 2: biotin synthase (EC 2.8.1.6). Genes: bioB (GRI62_09475, A0A845A4I9)
  (4R,5S)-dethiobiotin + (sulfur carrier)-SH + 2 reduced [2Fe-2S]-[ferredoxin] + 2 S-adenosyl-L-methionine = (sulfur carrier)-H + biotin + 2 5'-deoxyadenosine + 2 L-methionine + 2 oxidized [2Fe-2S]-[ferredoxin] [RHEA:22060]
